Pathway: D-Amino acid metabolism - Kluyvera ascorbata
KEGG pathway kas00470
Organism: Kluyvera ascorbata (Prokaryotes > Bacteria > Enterobacteria > Kluyvera)
Derived from the reference map by orthology, which does not show that the pathway is active here.
Class: Metabolism > Metabolism of other amino acids

## Reactions
* L-Arginine <=> D-Arginine (R00567, EC 5.1.1.10). Catalysed by amino-acid racemase: KATP_08480.
* L-Alanine <=> D-Alanine (R00401, EC 5.1.1.1). Catalysed by alanine racemase: KATP_26600, alr (KATP_42180).
* D-Alanine => D-Alanyl-D-alanine. ATP + 2 D-Alanine <=> ADP + Orthophosphate + D-Alanyl-D-alanine (R01150, EC 6.3.2.4). Catalysed by D-alanine-D-alanine ligase: ddl_1 (KATP_34940), ddl_2 (KATP_37840).
* L-Aspartate <=> D-Aspartate (R00491, EC 5.1.1.13). Catalysed by aspartate racemase: KATP_41020.
* L-Glutamine <=> D-Glutamine (R00579, EC 5.1.1.10). Catalysed by amino-acid racemase: KATP_08480.
* D-Glutamine => D-Glutamate. D-Glutamine + H2O <=> D-Glutamate + Ammonia (R01579, EC 3.5.1.2). Catalysed by glutaminase: glsA (KATP_22960).
* D-Glutamate => UDP-N-acetylmuramoyl-L-alanyl-D-glutamate. ATP + UDP-N-acetylmuramoyl-L-alanine + D-Glutamate <=> ADP + Orthophosphate + UDP-N-acetylmuramoyl-L-alanyl-D-glutamate (R02783, EC 6.3.2.9). Catalysed by UDP-N-acetylmuramoylalanine--D-glutamate ligase: murD (KATP_37880).
* N-Acetyl-D-glutamate <=> N-Acetyl-L-glutamate (R13097, EC 5.1.1.25). Catalysed by L-Ala-D/L-Glu epimerase / N-acetyl-D-glutamate racemase: KATP_24880.
* L-Glutamate <=> D-Glutamate (R00260, EC 5.1.1.3). Catalysed by glutamate racemase: murI (KATP_43930).
* L-Serine <=> D-Serine (R00589, EC 5.1.1.10). Catalysed by amino-acid racemase: KATP_08480.
* D-Serine <=> Pyruvate. D-Serine <=> Pyruvate + Ammonia (R00221, EC 4.3.1.18). Catalysed by D-serine dehydratase: dsdA (KATP_00300).
* L-Ornithine <=> D-Ornithine (R00672, EC 5.1.1.10). Catalysed by amino-acid racemase: KATP_08480.
* D-Phenylalanine => Phenylpyruvate. D-Phenylalanine + H2O + Quinone <=> Phenylpyruvate + Ammonia + Hydroquinone (R01374, EC 1.4.5.1). Catalysed by D-amino-acid dehydrogenase: dadA (KATP_26610).
* L-Cysteine <=> D-Cysteine (R00903, EC 5.1.1.10). Catalysed by amino-acid racemase: KATP_08480.
* D-Cysteine => Pyruvate. D-Cysteine + H2O <=> Hydrogen sulfide + Ammonia + Pyruvate (R01874, EC 4.4.1.15). Catalysed by D-cysteine desulfhydrase: dcyD (KATP_16890).
* LL-2,6-Diaminoheptanedioate <=> meso-2,6-Diaminoheptanedioate (R02735, EC 5.1.1.7). Catalysed by diaminopimelate epimerase: dapF (KATP_43370).
* meso-2,6-Diaminoheptanedioate => L-Lysine. meso-2,6-Diaminoheptanedioate <=> L-Lysine + CO2 (R00451, EC 4.1.1.20). Catalysed by diaminopimelate decarboxylase: lysA (KATP_08500).
* L-Lysine <=> D-Lysine (R00460, EC 5.1.1.10). Catalysed by amino-acid racemase: KATP_08480.
